Pathway: Protein export - Pieris rapae (cabbage white)
KEGG pathway prap03060
Organism: Pieris rapae (cabbage white) (Eukaryotes > Animals > Insects > Lepidoptera)
Derived from the reference map by orthology, which does not show that the pathway is active here.
Class: Genetic Information Processing > Folding, sorting and degradation

The protein export is the active transport of proteins from the cytoplasm to the exterior of the cell, or to the periplasmic compartment in Gram-negative bacteria. The sec dependent pathway is the general protein export system that transports newly synthesized proteins into or across the cell membrane. The translocation channel is formed from a conserved trimeric membrane protein complex, called the Sec61/SecY complex. The twin-arginine translocation (Tat) pathway is another protein transport system that transports folded proteins in bacteria, archaea, and chloroplasts. Many Tat systems comprise three functionally different membrane proteins, TatA, TatB, and TatC, but TatA and TatE seem to have overlapping functions, with TatA having by far the more important role.

Genes:
  OXA1L (110998802): mitochondrial inner membrane protein OXA1L [K03217]
  Srp54k (110994292): signal recognition particle 54 kDa protein [K03106; EC 3.6.5.4]
  Sec61alpha (110993494): protein transport protein Sec61 subunit alpha [K10956]
  Sec61beta (110998641): protein transport protein Sec61 subunit beta [K09481]
  110995044: protein transport protein Sec61 subunit gamma [K07342]
  Trp1 (110999550): translocation protein SEC62 isoform X1 [K12275]
  Sec63 (111002261): translocation protein SEC63 homolog [K09540]
  Hsc70-3 (110991823): endoplasmic reticulum chaperone BiP [K09490; EC 5.6.1.10]
  Srp9 (110996538): signal recognition particle 9 kDa protein [K03109]
  Srp14 (110993068): signal recognition particle 14 kDa protein [K03104]
  Srp72 (111003180): signal recognition particle subunit SRP72 [K03108]
  Srp68 (110999057): signal recognition particle subunit SRP68 [K03107]
  Srp19 (110996956): signal recognition particle 19 kDa protein [K03105]
  SrpRalpha (111001846): signal recognition particle receptor subunit alpha homolog [K13431]
  SrpRbeta (110998026): signal recognition particle receptor subunit beta [K12272]
  110991667: ATPase ASNA1 homolog [K01551; EC 7.3.2.7, 7.3.-.-]
  110999949: Golgi to ER traffic protein 4 homolog [K23387]
  110999956: Golgi to ER traffic protein 4 homolog [K23387]
  110995694: small glutamine-rich tetratricopeptide repeat-containing protein alpha-like [K16365]
  111001520: guided entry of tail-anchored proteins factor 1 [K22384]
  110997590: transmembrane protein 208 [K27164]
  Spase12 (111000105): signal peptidase complex subunit 1 [K12946; EC 3.4.-.-]
  Spase25 (110997818): signal peptidase complex subunit 2 [K12947; EC 3.4.-.-]
  Spase22-23 (111001719): LOW QUALITY PROTEIN: signal peptidase complex subunit 3 [K12948; EC 3.4.-.-]
  twr (110996454): signal peptidase complex catalytic subunit SEC11A [K13280; EC 3.4.21.89]
  111001215: mitochondrial inner membrane protease subunit 1 [K09647; EC 3.4.21.-]
  110997072: mitochondrial inner membrane protease subunit 2 [K09648; EC 3.4.21.-]
